Protoporphyrin-IX biosynthesis in Mangrovibacillus cuniculi

Class: Porphyrin-containing compound metabolism. Proteins placed by automatic annotation (unreviewed entries).

Sub-pathway: 5-aminolevulinate from L-glutamyl-tRNA(Glu)
Step 1 of 2: glutamyl-tRNA reductase (EC 1.2.1.70). Genes: hemA (G8O30_08910, A0A7S8HFQ7)
  (S)-4-amino-5-oxopentanoate + tRNA(Glu) + NADP(+) = L-glutamyl-tRNA(Glu) + NADPH + H(+) [RHEA:12344]
Step 2 of 2: glutamate-1-semialdehyde 2,1-aminomutase (EC 5.4.3.8). Genes: hemL (G8O30_01800, A0A7S8C9P6), hemL (G8O30_08885, A0A7S8CBS7)
  (S)-4-amino-5-oxopentanoate = 5-aminolevulinate [RHEA:14265]

Sub-pathway: coproporphyrinogen-III from 5-aminolevulinate
Step 1 of 4: porphobilinogen synthase (EC 4.2.1.24). Genes: hemB (G8O30_08890, A0A7S8HFM7)
  2 5-aminolevulinate = porphobilinogen + 2 H2O + H(+) [RHEA:24064]
Step 3 of 4: uroporphyrinogen-III synthase (EC 4.2.1.75). Genes: G8O30_08895 (A0A7S8HG42)
  hydroxymethylbilane = uroporphyrinogen III + H2O [RHEA:18965]
Step 4 of 4: uroporphyrinogen decarboxylase (EC 4.1.1.37). Genes: hemE (G8O30_03055, A0A7S8C9R4)
  uroporphyrinogen III + 4 H(+) = coproporphyrinogen III + 4 CO2 [RHEA:19865]
